Glycerol degradation via glycerol kinase pathway in Komagataella pastoris

Class: Polyol metabolism. Proteins placed by automatic annotation (unreviewed entries).

Other members. Genes: GUT1 (ATY40_BA7504529, A0A1B2JH13)
